Gluconeogenesis in Saccharopolyspora erythraea NRRL 2338

Class: Carbohydrate biosynthesis. Proteins placed by automatic annotation (unreviewed entries).

Member: fructose-bisphosphatase (EC 3.1.3.11). Genes: glpX (SACE_0934, A4F893), glpX (SACE_4900, A4FJE1)
  beta-D-fructose 1,6-bisphosphate + H2O = beta-D-fructose 6-phosphate + phosphate [RHEA:11064]
Member: fructose-bisphosphatase (EC 3.1.3.11); fructose-bisphosphate aldolase (EC 4.1.2.13). Genes: fbp (SACE_2420, A4FCE3)
  beta-D-fructose 1,6-bisphosphate + H2O = beta-D-fructose 6-phosphate + phosphate [RHEA:11064]
  beta-D-fructose 1,6-bisphosphate = D-glyceraldehyde 3-phosphate + dihydroxyacetone phosphate [RHEA:14729]
Member: pyruvate, water dikinase (EC 2.7.9.2). Genes: SACE_2459 (A4FCI2)
  pyruvate + ATP + H2O = phosphoenolpyruvate + AMP + phosphate + 2 H(+) [RHEA:11364]
Member: pyruvate carboxylase (EC 6.4.1.1). Genes: pyc (SACE_6118, A4FML6)
  hydrogencarbonate + pyruvate + ATP = oxaloacetate + ADP + phosphate + H(+) [RHEA:20844]
